One subsystem of Gut microbiome atlas model msp_1140, a genome-scale metabolic model of unclassified Gordonibacter (metagenomic species pangenome msp_1140): 16 reactions.
The model file names no subsystems; reactions are grouped by the subsystem or pathway that their identifiers have in BiGG, VMH, KEGG or MetaCyc, so a group may be only a fragment of its pathway.

1. (R)-Mevalonate:NADP+ oxidoreductase (CoA acylating), EC 1.1.1.34
   2 NADP + CoA + Mevalonic acid <=> 2 NADPH + 2 H+ + HMG-CoA  (cytosol)

2. ATP:(R)-mevalonate 5-phosphotransferase, EC 2.7.1.36
   ATP + Mevalonic acid => ADP + 5-phosphomevalonate  (cytosol)

3. ATP:(R)-5-phosphomevalonate phosphotransferase, EC 2.7.4.2
   ATP + 5-phosphomevalonate <=> ADP + 5-diphosphomevalonate  (cytosol)

4. ATP:(R)-5-diphosphomevalonate carboxy-lyase (dehydrating), EC 4.1.1.33
   ATP + 5-diphosphomevalonate => ADP + Phosphate + CO2 + Isopentenyldiphosphate  (cytosol)

5. Dimethylallyl-diphosphate:isopentenyl-diphosphate, EC 2.5.1.1, 2.5.1.10, 2.5.1.29
   Isopentenyldiphosphate + DMAPP => PPi + Geranyldiphosphate  (cytosol)

6. Geranyl-diphosphate:isopentenyl-diphosphate geranyltrans-transferase, EC 2.5.1.1, 2.5.1.10, 2.5.1.29
   Isopentenyldiphosphate + Geranyldiphosphate => PPi + Farnesyldiphosphate  (cytosol)

7. trans,trans-Farnesyl-diphosphate:isopentenyl-diphosphate, EC 2.5.1.29
   Isopentenyldiphosphate + Farnesyldiphosphate => PPi + Geranylgeranyl diphosphate  (cytosol)

8. decaprenyl synthase, EC 2.5.1.91
   7 Isopentenyldiphosphate + Farnesyldiphosphate => 7 PPi + all trans Decaprenyl diphosphate  (cytosol)

9. di-trans,poly-cis-Decaprenyl-diphosphate:isopentenyl-diphosphate, EC 2.5.1.31
   7 Isopentenyldiphosphate + trans,trans,cis-Geranylgeranyl diphosphate => 7 PPi + Bactoprenyl diphosphate  (cytosol)

10. CTP: 2-C-Methyl-D-erythritol 4-phosphate cytidylyltransferase, EC 2.7.7.60
   CTP + 2-C-methyl-D-erythritol4-phosphate <=> PPi + 4--cytidine5-diphospho-2-C-methyl-D-erythritol  (cytosol)

11. ATP: 4-(Cytidine 5'-diphospho)-2-C-methyl-D-erythritol, EC 2.7.1.148
   ATP + 4--cytidine5-diphospho-2-C-methyl-D-erythritol <=> ADP + 2-phospho-4--cytidine5-diphospho-2-C-methyl-D-erythritol  (cytosol)

12. 2-Phospho-4-(cytidine 5'-diphospho)-2-C-methyl-D-erythritol, EC 4.6.1.12
   CMP + 2-C-methyl-D-erythritol2-4-cyclodiphosphate => 2-phospho-4--cytidine5-diphospho-2-C-methyl-D-erythritol  (cytosol)

13. 1-Deoxy-D-xylulose-5-phosphate isomeroreductase, EC 1.1.1.267
   NADP + 2-C-methyl-D-erythritol4-phosphate <=> NADPH + H+ + 1-deoxy-D-xylulose5-phosphate  (cytosol)

14. (E)-4-hydroxy-3-methylbut-2-en-1-yl-diphosphate:oxidized ferredoxinoxidoreductase (hydrating), EC 1.17.7.1
   2-C-methyl-D-erythritol2-4-cyclodiphosphate + 2 Reducedferredoxin <=> H2O + 1-Hydroxy-2-methyl-2-butenyl 4-diphosphate + 2 Oxidizedferredoxin  (cytosol)

15. isopentenyl-diphosphate:NAD(P)+ oxidoreductase, EC 1.17.1.2
   NADPH + H+ + 1-Hydroxy-2-methyl-2-butenyl 4-diphosphate => H2O + NADP + Isopentenyldiphosphate  (cytosol)

16. 1-hydroxy-2-methyl-2-(E)-butenyl 4-diphosphate reductase (dmpp), EC 1.17.1.2
   NADH + H+ + 1-Hydroxy-2-methyl-2-butenyl 4-diphosphate => H2O + NAD + DMAPP  (cytosol)

Subsystem: Terpenoid backbone biosynthesis